ecModel_batch_improved (Yeast-Species-GEMs, ec_Lachancea_fermentati_GEM): Reactions with no subsystem (part 17 of 18)
Organism: Lachancea fermentati
3516 reactions and 670 genes.

reaction | equation | compartment | EC | gene rule | PMID
1-phosphatidyl-1D-myo-inositol 3,5-bisphosphate (1-18:0, 2-18:1) transport, vacuolar membrane-cell envelope | 1-phosphatidyl-1D-myo-inositol 3,5-bisphosphate (1-18:0, 2-18:1) [vacuolar membrane] → 1-phosphatidyl-1D-myo-inositol 3,5-bisphosphate (1-18:0, 2-18:1) [cell envelope] | several | - | - | -
1-phosphatidyl-1D-myo-inositol 3,5-bisphosphate (1-18:0, 2-18:1) transport, vacuolar membrane-cell envelope (reversible) | 1-phosphatidyl-1D-myo-inositol 3,5-bisphosphate (1-18:0, 2-18:1) [cell envelope] → 1-phosphatidyl-1D-myo-inositol 3,5-bisphosphate (1-18:0, 2-18:1) [vacuolar membrane] | several | - | - | -
1-phosphatidyl-1D-myo-inositol 3,5-bisphosphate (1-18:1, 2-18:1) transport, vacuolar membrane-cytoplasm | 1-phosphatidyl-1D-myo-inositol 3,5-bisphosphate (1-18:1, 2-18:1) [vacuolar membrane] → 1-phosphatidyl-1D-myo-inositol 3,5-bisphosphate (1-18:1, 2-18:1) [cytoplasm] | several | - | - | -
1-phosphatidyl-1D-myo-inositol 3,5-bisphosphate (1-18:1, 2-18:1) transport, vacuolar membrane-cytoplasm (reversible) | 1-phosphatidyl-1D-myo-inositol 3,5-bisphosphate (1-18:1, 2-18:1) [cytoplasm] → 1-phosphatidyl-1D-myo-inositol 3,5-bisphosphate (1-18:1, 2-18:1) [vacuolar membrane] | several | - | - | -
1-phosphatidyl-1D-myo-inositol 3,5-bisphosphate (1-18:1, 2-18:1) transport, vacuolar membrane-cell envelope | 1-phosphatidyl-1D-myo-inositol 3,5-bisphosphate (1-18:1, 2-18:1) [vacuolar membrane] → 1-phosphatidyl-1D-myo-inositol 3,5-bisphosphate (1-18:1, 2-18:1) [cell envelope] | several | - | - | -
1-phosphatidyl-1D-myo-inositol 3,5-bisphosphate (1-18:1, 2-18:1) transport, vacuolar membrane-cell envelope (reversible) | 1-phosphatidyl-1D-myo-inositol 3,5-bisphosphate (1-18:1, 2-18:1) [cell envelope] → 1-phosphatidyl-1D-myo-inositol 3,5-bisphosphate (1-18:1, 2-18:1) [vacuolar membrane] | several | - | - | -
TAG (1-16:0, 2-16:1, 3-16:0) transport, ER membrane-lipid particle | triglyceride (1-16:0, 2-16:1, 3-16:0) [endoplasmic reticulum membrane] → triglyceride (1-16:0, 2-16:1, 3-16:0) [lipid particle] | several | - | - | -
TAG (1-16:0, 2-16:1, 3-16:0) transport, ER membrane-lipid particle (reversible) | triglyceride (1-16:0, 2-16:1, 3-16:0) [lipid particle] → triglyceride (1-16:0, 2-16:1, 3-16:0) [endoplasmic reticulum membrane] | several | - | - | -
TAG (1-16:0, 2-16:1, 3-16:1) transport, ER membrane-lipid particle | triglyceride (1-16:0, 2-16:1, 3-16:1) [endoplasmic reticulum membrane] → triglyceride (1-16:0, 2-16:1, 3-16:1) [lipid particle] | several | - | - | -
TAG (1-16:0, 2-16:1, 3-16:1) transport, ER membrane-lipid particle (reversible) | triglyceride (1-16:0, 2-16:1, 3-16:1) [lipid particle] → triglyceride (1-16:0, 2-16:1, 3-16:1) [endoplasmic reticulum membrane] | several | - | - | -
TAG (1-16:0, 2-16:1, 3-18:0) transport, ER membrane-lipid particle | triglyceride (1-16:0, 2-16:1, 3-18:0) [endoplasmic reticulum membrane] → triglyceride (1-16:0, 2-16:1, 3-18:0) [lipid particle] | several | - | - | -
TAG (1-16:0, 2-16:1, 3-18:0) transport, ER membrane-lipid particle (reversible) | triglyceride (1-16:0, 2-16:1, 3-18:0) [lipid particle] → triglyceride (1-16:0, 2-16:1, 3-18:0) [endoplasmic reticulum membrane] | several | - | - | -
TAG (1-16:0, 2-16:1, 3-18:1) transport, ER membrane-lipid particle | triglyceride (1-16:0, 2-16:1, 3-18:1) [endoplasmic reticulum membrane] → triglyceride (1-16:0, 2-16:1, 3-18:1) [lipid particle] | several | - | - | -
TAG (1-16:0, 2-16:1, 3-18:1) transport, ER membrane-lipid particle (reversible) | triglyceride (1-16:0, 2-16:1, 3-18:1) [lipid particle] → triglyceride (1-16:0, 2-16:1, 3-18:1) [endoplasmic reticulum membrane] | several | - | - | -
TAG (1-16:1, 2-16:1, 3-16:0) transport, ER membrane-lipid particle | triglyceride (1-16:1, 2-16:1, 3-16:0) [endoplasmic reticulum membrane] → triglyceride (1-16:1, 2-16:1, 3-16:0) [lipid particle] | several | - | - | -
TAG (1-16:1, 2-16:1, 3-16:0) transport, ER membrane-lipid particle (reversible) | triglyceride (1-16:1, 2-16:1, 3-16:0) [lipid particle] → triglyceride (1-16:1, 2-16:1, 3-16:0) [endoplasmic reticulum membrane] | several | - | - | -
TAG (1-16:1, 2-16:1, 3-16:1) transport, ER membrane-lipid particle | triglyceride (1-16:1, 2-16:1, 3-16:1) [endoplasmic reticulum membrane] → triglyceride (1-16:1, 2-16:1, 3-16:1) [lipid particle] | several | - | - | -
TAG (1-16:1, 2-16:1, 3-16:1) transport, ER membrane-lipid particle (reversible) | triglyceride (1-16:1, 2-16:1, 3-16:1) [lipid particle] → triglyceride (1-16:1, 2-16:1, 3-16:1) [endoplasmic reticulum membrane] | several | - | - | -
TAG (1-16:1, 2-16:1, 3-18:0) transport, ER membrane-lipid particle | triglyceride (1-16:1, 2-16:1, 3-18:0) [endoplasmic reticulum membrane] → triglyceride (1-16:1, 2-16:1, 3-18:0) [lipid particle] | several | - | - | -
TAG (1-16:1, 2-16:1, 3-18:0) transport, ER membrane-lipid particle (reversible) | triglyceride (1-16:1, 2-16:1, 3-18:0) [lipid particle] → triglyceride (1-16:1, 2-16:1, 3-18:0) [endoplasmic reticulum membrane] | several | - | - | -
TAG (1-16:1, 2-16:1, 3-18:1) transport, ER membrane-lipid particle | triglyceride (1-16:1, 2-16:1, 3-18:1) [endoplasmic reticulum membrane] → triglyceride (1-16:1, 2-16:1, 3-18:1) [lipid particle] | several | - | - | -
TAG (1-16:1, 2-16:1, 3-18:1) transport, ER membrane-lipid particle (reversible) | triglyceride (1-16:1, 2-16:1, 3-18:1) [lipid particle] → triglyceride (1-16:1, 2-16:1, 3-18:1) [endoplasmic reticulum membrane] | several | - | - | -
TAG (1-18:0, 2-16:1, 3-16:0) transport, ER membrane-lipid particle | triglyceride (1-18:0, 2-16:1, 3-16:0) [endoplasmic reticulum membrane] → triglyceride (1-18:0, 2-16:1, 3-16:0) [lipid particle] | several | - | - | -
TAG (1-18:0, 2-16:1, 3-16:0) transport, ER membrane-lipid particle (reversible) | triglyceride (1-18:0, 2-16:1, 3-16:0) [lipid particle] → triglyceride (1-18:0, 2-16:1, 3-16:0) [endoplasmic reticulum membrane] | several | - | - | -
TAG (1-18:0, 2-16:1, 3-16:1) transport, ER membrane-lipid particle | triglyceride (1-18:0, 2-16:1, 3-16:1) [endoplasmic reticulum membrane] → triglyceride (1-18:0, 2-16:1, 3-16:1) [lipid particle] | several | - | - | -
TAG (1-18:0, 2-16:1, 3-16:1) transport, ER membrane-lipid particle (reversible) | triglyceride (1-18:0, 2-16:1, 3-16:1) [lipid particle] → triglyceride (1-18:0, 2-16:1, 3-16:1) [endoplasmic reticulum membrane] | several | - | - | -
TAG (1-18:0, 2-16:1, 3-18:0) transport, ER membrane-lipid particle | triglyceride (1-18:0, 2-16:1, 3-18:0) [endoplasmic reticulum membrane] → triglyceride (1-18:0, 2-16:1, 3-18:0) [lipid particle] | several | - | - | -
TAG (1-18:0, 2-16:1, 3-18:0) transport, ER membrane-lipid particle (reversible) | triglyceride (1-18:0, 2-16:1, 3-18:0) [lipid particle] → triglyceride (1-18:0, 2-16:1, 3-18:0) [endoplasmic reticulum membrane] | several | - | - | -
TAG (1-18:0, 2-16:1, 3-18:1) transport, ER membrane-lipid particle | triglyceride (1-18:0, 2-16:1, 3-18:1) [endoplasmic reticulum membrane] → triglyceride (1-18:0, 2-16:1, 3-18:1) [lipid particle] | several | - | - | -
TAG (1-18:0, 2-16:1, 3-18:1) transport, ER membrane-lipid particle (reversible) | triglyceride (1-18:0, 2-16:1, 3-18:1) [lipid particle] → triglyceride (1-18:0, 2-16:1, 3-18:1) [endoplasmic reticulum membrane] | several | - | - | -
TAG (1-18:1, 2-16:1, 3-16:0) transport, ER membrane-lipid particle | triglyceride (1-18:1, 2-16:1, 3-16:0) [endoplasmic reticulum membrane] → triglyceride (1-18:1, 2-16:1, 3-16:0) [lipid particle] | several | - | - | -
TAG (1-18:1, 2-16:1, 3-16:0) transport, ER membrane-lipid particle (reversible) | triglyceride (1-18:1, 2-16:1, 3-16:0) [lipid particle] → triglyceride (1-18:1, 2-16:1, 3-16:0) [endoplasmic reticulum membrane] | several | - | - | -
TAG (1-18:1, 2-16:1, 3-16:1) transport, ER membrane-lipid particle | triglyceride (1-18:1, 2-16:1, 3-16:1) [endoplasmic reticulum membrane] → triglyceride (1-18:1, 2-16:1, 3-16:1) [lipid particle] | several | - | - | -
TAG (1-18:1, 2-16:1, 3-16:1) transport, ER membrane-lipid particle (reversible) | triglyceride (1-18:1, 2-16:1, 3-16:1) [lipid particle] → triglyceride (1-18:1, 2-16:1, 3-16:1) [endoplasmic reticulum membrane] | several | - | - | -
TAG (1-18:1, 2-16:1, 3-18:0) transport, ER membrane-lipid particle | triglyceride (1-18:1, 2-16:1, 3-18:0) [endoplasmic reticulum membrane] → triglyceride (1-18:1, 2-16:1, 3-18:0) [lipid particle] | several | - | - | -
TAG (1-18:1, 2-16:1, 3-18:0) transport, ER membrane-lipid particle (reversible) | triglyceride (1-18:1, 2-16:1, 3-18:0) [lipid particle] → triglyceride (1-18:1, 2-16:1, 3-18:0) [endoplasmic reticulum membrane] | several | - | - | -
TAG (1-18:1, 2-16:1, 3-18:1) transport, ER membrane-lipid particle | triglyceride (1-18:1, 2-16:1, 3-18:1) [endoplasmic reticulum membrane] → triglyceride (1-18:1, 2-16:1, 3-18:1) [lipid particle] | several | - | - | -
TAG (1-18:1, 2-16:1, 3-18:1) transport, ER membrane-lipid particle (reversible) | triglyceride (1-18:1, 2-16:1, 3-18:1) [lipid particle] → triglyceride (1-18:1, 2-16:1, 3-18:1) [endoplasmic reticulum membrane] | several | - | - | -
TAG (1-16:0, 2-18:1, 3-16:0) transport, ER membrane-lipid particle | triglyceride (1-16:0, 2-18:1, 3-16:0) [endoplasmic reticulum membrane] → triglyceride (1-16:0, 2-18:1, 3-16:0) [lipid particle] | several | - | - | -
TAG (1-16:0, 2-18:1, 3-16:0) transport, ER membrane-lipid particle (reversible) | triglyceride (1-16:0, 2-18:1, 3-16:0) [lipid particle] → triglyceride (1-16:0, 2-18:1, 3-16:0) [endoplasmic reticulum membrane] | several | - | - | -
TAG (1-16:0, 2-18:1, 3-16:1) transport, ER membrane-lipid particle | triglyceride (1-16:0, 2-18:1, 3-16:1) [endoplasmic reticulum membrane] → triglyceride (1-16:0, 2-18:1, 3-16:1) [lipid particle] | several | - | - | -
TAG (1-16:0, 2-18:1, 3-16:1) transport, ER membrane-lipid particle (reversible) | triglyceride (1-16:0, 2-18:1, 3-16:1) [lipid particle] → triglyceride (1-16:0, 2-18:1, 3-16:1) [endoplasmic reticulum membrane] | several | - | - | -
TAG (1-16:0, 2-18:1, 3-18:0) transport, ER membrane-lipid particle | triglyceride (1-16:0, 2-18:1, 3-18:0) [endoplasmic reticulum membrane] → triglyceride (1-16:0, 2-18:1, 3-18:0) [lipid particle] | several | - | - | -
TAG (1-16:0, 2-18:1, 3-18:0) transport, ER membrane-lipid particle (reversible) | triglyceride (1-16:0, 2-18:1, 3-18:0) [lipid particle] → triglyceride (1-16:0, 2-18:1, 3-18:0) [endoplasmic reticulum membrane] | several | - | - | -
TAG (1-16:0, 2-18:1, 3-18:1) transport, ER membrane-lipid particle | triglyceride (1-16:0, 2-18:1, 3-18:1) [endoplasmic reticulum membrane] → triglyceride (1-16:0, 2-18:1, 3-18:1) [lipid particle] | several | - | - | -
TAG (1-16:0, 2-18:1, 3-18:1) transport, ER membrane-lipid particle (reversible) | triglyceride (1-16:0, 2-18:1, 3-18:1) [lipid particle] → triglyceride (1-16:0, 2-18:1, 3-18:1) [endoplasmic reticulum membrane] | several | - | - | -
TAG (1-16:1, 2-18:1, 3-16:0) transport, ER membrane-lipid particle | triglyceride (1-16:1, 2-18:1, 3-16:0) [endoplasmic reticulum membrane] → triglyceride (1-16:1, 2-18:1, 3-16:0) [lipid particle] | several | - | - | -
TAG (1-16:1, 2-18:1, 3-16:0) transport, ER membrane-lipid particle (reversible) | triglyceride (1-16:1, 2-18:1, 3-16:0) [lipid particle] → triglyceride (1-16:1, 2-18:1, 3-16:0) [endoplasmic reticulum membrane] | several | - | - | -
TAG (1-16:1, 2-18:1, 3-16:1) transport, ER membrane-lipid particle | triglyceride (1-16:1, 2-18:1, 3-16:1) [endoplasmic reticulum membrane] → triglyceride (1-16:1, 2-18:1, 3-16:1) [lipid particle] | several | - | - | -
TAG (1-16:1, 2-18:1, 3-16:1) transport, ER membrane-lipid particle (reversible) | triglyceride (1-16:1, 2-18:1, 3-16:1) [lipid particle] → triglyceride (1-16:1, 2-18:1, 3-16:1) [endoplasmic reticulum membrane] | several | - | - | -
TAG (1-16:1, 2-18:1, 3-18:0) transport, ER membrane-lipid particle | triglyceride (1-16:1, 2-18:1, 3-18:0) [endoplasmic reticulum membrane] → triglyceride (1-16:1, 2-18:1, 3-18:0) [lipid particle] | several | - | - | -
TAG (1-16:1, 2-18:1, 3-18:0) transport, ER membrane-lipid particle (reversible) | triglyceride (1-16:1, 2-18:1, 3-18:0) [lipid particle] → triglyceride (1-16:1, 2-18:1, 3-18:0) [endoplasmic reticulum membrane] | several | - | - | -
TAG (1-16:1, 2-18:1, 3-18:1) transport, ER membrane-lipid particle | triglyceride (1-16:1, 2-18:1, 3-18:1) [endoplasmic reticulum membrane] → triglyceride (1-16:1, 2-18:1, 3-18:1) [lipid particle] | several | - | - | -
TAG (1-16:1, 2-18:1, 3-18:1) transport, ER membrane-lipid particle (reversible) | triglyceride (1-16:1, 2-18:1, 3-18:1) [lipid particle] → triglyceride (1-16:1, 2-18:1, 3-18:1) [endoplasmic reticulum membrane] | several | - | - | -
TAG (1-18:0, 2-18:1, 3-16:0) transport, ER membrane-lipid particle | triglyceride (1-18:0, 2-18:1, 3-16:0) [endoplasmic reticulum membrane] → triglyceride (1-18:0, 2-18:1, 3-16:0) [lipid particle] | several | - | - | -
TAG (1-18:0, 2-18:1, 3-16:0) transport, ER membrane-lipid particle (reversible) | triglyceride (1-18:0, 2-18:1, 3-16:0) [lipid particle] → triglyceride (1-18:0, 2-18:1, 3-16:0) [endoplasmic reticulum membrane] | several | - | - | -
TAG (1-18:0, 2-18:1, 3-16:1) transport, ER membrane-lipid particle | triglyceride (1-18:0, 2-18:1, 3-16:1) [endoplasmic reticulum membrane] → triglyceride (1-18:0, 2-18:1, 3-16:1) [lipid particle] | several | - | - | -
TAG (1-18:0, 2-18:1, 3-16:1) transport, ER membrane-lipid particle (reversible) | triglyceride (1-18:0, 2-18:1, 3-16:1) [lipid particle] → triglyceride (1-18:0, 2-18:1, 3-16:1) [endoplasmic reticulum membrane] | several | - | - | -
TAG (1-18:0, 2-18:1, 3-18:0) transport, ER membrane-lipid particle | triglyceride (1-18:0, 2-18:1, 3-18:0) [endoplasmic reticulum membrane] → triglyceride (1-18:0, 2-18:1, 3-18:0) [lipid particle] | several | - | - | -
TAG (1-18:0, 2-18:1, 3-18:0) transport, ER membrane-lipid particle (reversible) | triglyceride (1-18:0, 2-18:1, 3-18:0) [lipid particle] → triglyceride (1-18:0, 2-18:1, 3-18:0) [endoplasmic reticulum membrane] | several | - | - | -
TAG (1-18:0, 2-18:1, 3-18:1) transport, ER membrane-lipid particle | triglyceride (1-18:0, 2-18:1, 3-18:1) [endoplasmic reticulum membrane] → triglyceride (1-18:0, 2-18:1, 3-18:1) [lipid particle] | several | - | - | -
TAG (1-18:0, 2-18:1, 3-18:1) transport, ER membrane-lipid particle (reversible) | triglyceride (1-18:0, 2-18:1, 3-18:1) [lipid particle] → triglyceride (1-18:0, 2-18:1, 3-18:1) [endoplasmic reticulum membrane] | several | - | - | -
TAG (1-18:1, 2-18:1, 3-16:0) transport, ER membrane-lipid particle | triglyceride (1-18:1, 2-18:1, 3-16:0) [endoplasmic reticulum membrane] → triglyceride (1-18:1, 2-18:1, 3-16:0) [lipid particle] | several | - | - | -
TAG (1-18:1, 2-18:1, 3-16:0) transport, ER membrane-lipid particle (reversible) | triglyceride (1-18:1, 2-18:1, 3-16:0) [lipid particle] → triglyceride (1-18:1, 2-18:1, 3-16:0) [endoplasmic reticulum membrane] | several | - | - | -
TAG (1-18:1, 2-18:1, 3-16:1) transport, ER membrane-lipid particle | triglyceride (1-18:1, 2-18:1, 3-16:1) [endoplasmic reticulum membrane] → triglyceride (1-18:1, 2-18:1, 3-16:1) [lipid particle] | several | - | - | -
TAG (1-18:1, 2-18:1, 3-16:1) transport, ER membrane-lipid particle (reversible) | triglyceride (1-18:1, 2-18:1, 3-16:1) [lipid particle] → triglyceride (1-18:1, 2-18:1, 3-16:1) [endoplasmic reticulum membrane] | several | - | - | -
TAG (1-18:1, 2-18:1, 3-18:0) transport, ER membrane-lipid particle | triglyceride (1-18:1, 2-18:1, 3-18:0) [endoplasmic reticulum membrane] → triglyceride (1-18:1, 2-18:1, 3-18:0) [lipid particle] | several | - | - | -
TAG (1-18:1, 2-18:1, 3-18:0) transport, ER membrane-lipid particle (reversible) | triglyceride (1-18:1, 2-18:1, 3-18:0) [lipid particle] → triglyceride (1-18:1, 2-18:1, 3-18:0) [endoplasmic reticulum membrane] | several | - | - | -
TAG (1-18:1, 2-18:1, 3-18:1) transport, ER membrane-lipid particle | triglyceride (1-18:1, 2-18:1, 3-18:1) [endoplasmic reticulum membrane] → triglyceride (1-18:1, 2-18:1, 3-18:1) [lipid particle] | several | - | - | -
TAG (1-18:1, 2-18:1, 3-18:1) transport, ER membrane-lipid particle (reversible) | triglyceride (1-18:1, 2-18:1, 3-18:1) [lipid particle] → triglyceride (1-18:1, 2-18:1, 3-18:1) [endoplasmic reticulum membrane] | several | - | - | -
ergosteryl palmitoleate transport, ER membrane-lipid particle | ergosteryl palmitoleate [endoplasmic reticulum membrane] → ergosteryl palmitoleate [lipid particle] | several | - | - | -
ergosteryl palmitoleate transport, ER membrane-lipid particle (reversible) | ergosteryl palmitoleate [lipid particle] → ergosteryl palmitoleate [endoplasmic reticulum membrane] | several | - | - | -
ergosteryl oleate transport, ER membrane-lipid particle | ergosteryl oleate [endoplasmic reticulum membrane] → ergosteryl oleate [lipid particle] | several | - | - | -
ergosteryl oleate transport, ER membrane-lipid particle (reversible) | ergosteryl oleate [lipid particle] → ergosteryl oleate [endoplasmic reticulum membrane] | several | - | - | -
episteryl palmitoleate transport, ER membrane-lipid particle | episteryl palmitoleate [endoplasmic reticulum membrane] → episteryl palmitoleate [lipid particle] | several | - | - | -
episteryl palmitoleate transport, ER membrane-lipid particle (reversible) | episteryl palmitoleate [lipid particle] → episteryl palmitoleate [endoplasmic reticulum membrane] | several | - | - | -
episteryl oleate transport, ER membrane-lipid particle | episteryl oleate [endoplasmic reticulum membrane] → episteryl oleate [lipid particle] | several | - | - | -
episteryl oleate transport, ER membrane-lipid particle (reversible) | episteryl oleate [lipid particle] → episteryl oleate [endoplasmic reticulum membrane] | several | - | - | -
fecosteryl palmitoleate transport, ER membrane-lipid particle | fecosteryl palmitoleate [endoplasmic reticulum membrane] → fecosteryl palmitoleate [lipid particle] | several | - | - | -
fecosteryl palmitoleate transport, ER membrane-lipid particle (reversible) | fecosteryl palmitoleate [lipid particle] → fecosteryl palmitoleate [endoplasmic reticulum membrane] | several | - | - | -
fecosteryl oleate transport, ER membrane-lipid particle | fecosteryl oleate [endoplasmic reticulum membrane] → fecosteryl oleate [lipid particle] | several | - | - | -
fecosteryl oleate transport, ER membrane-lipid particle (reversible) | fecosteryl oleate [lipid particle] → fecosteryl oleate [endoplasmic reticulum membrane] | several | - | - | -
lanosteryl palmitoleate transport, ER membrane-lipid particle | lanosteryl palmitoleate [endoplasmic reticulum membrane] → lanosteryl palmitoleate [lipid particle] | several | - | - | -
lanosteryl palmitoleate transport, ER membrane-lipid particle (reversible) | lanosteryl palmitoleate [lipid particle] → lanosteryl palmitoleate [endoplasmic reticulum membrane] | several | - | - | -
lanosteryl oleate transport, ER membrane-lipid particle | lanosteryl oleate [endoplasmic reticulum membrane] → lanosteryl oleate [lipid particle] | several | - | - | -
lanosteryl oleate transport, ER membrane-lipid particle (reversible) | lanosteryl oleate [lipid particle] → lanosteryl oleate [endoplasmic reticulum membrane] | several | - | - | -
zymosteryl palmitoleate transport, ER membrane-lipid particle | zymosteryl palmitoleate [endoplasmic reticulum membrane] → zymosteryl palmitoleate [lipid particle] | several | - | - | -
zymosteryl palmitoleate transport, ER membrane-lipid particle (reversible) | zymosteryl palmitoleate [lipid particle] → zymosteryl palmitoleate [endoplasmic reticulum membrane] | several | - | - | -
zymosteryl palmitoleate transport, ER membrane-cell envelope | zymosteryl palmitoleate [endoplasmic reticulum membrane] → zymosteryl palmitoleate [cell envelope] | several | - | - | -
zymosteryl palmitoleate transport, ER membrane-cell envelope (reversible) | zymosteryl palmitoleate [cell envelope] → zymosteryl palmitoleate [endoplasmic reticulum membrane] | several | - | - | -
zymosteryl oleate transport, ER membrane-lipid particle | zymosteryl oleate [endoplasmic reticulum membrane] → zymosteryl oleate [lipid particle] | several | - | - | -
zymosteryl oleate transport, ER membrane-lipid particle (reversible) | zymosteryl oleate [lipid particle] → zymosteryl oleate [endoplasmic reticulum membrane] | several | - | - | -
zymosteryl oleate transport, ER membrane-cell envelope | zymosteryl oleate [endoplasmic reticulum membrane] → zymosteryl oleate [cell envelope] | several | - | - | -
zymosteryl oleate transport, ER membrane-cell envelope (reversible) | zymosteryl oleate [cell envelope] → zymosteryl oleate [endoplasmic reticulum membrane] | several | - | - | -
1-acylglycerophosphocholine (16:0) transport, ER membrane-lipid particle | 1-acylglycerophosphocholine (16:0) [endoplasmic reticulum membrane] → 1-acylglycerophosphocholine (16:0) [lipid particle] | several | - | - | -
1-acylglycerophosphocholine (16:0) transport, ER membrane-lipid particle (reversible) | 1-acylglycerophosphocholine (16:0) [lipid particle] → 1-acylglycerophosphocholine (16:0) [endoplasmic reticulum membrane] | several | - | - | -
1-acylglycerophosphocholine (16:1) transport, ER membrane-lipid particle | 1-acylglycerophosphocholine (16:1) [endoplasmic reticulum membrane] → 1-acylglycerophosphocholine (16:1) [lipid particle] | several | - | - | -
1-acylglycerophosphocholine (16:1) transport, ER membrane-lipid particle (reversible) | 1-acylglycerophosphocholine (16:1) [lipid particle] → 1-acylglycerophosphocholine (16:1) [endoplasmic reticulum membrane] | several | - | - | -
1-acylglycerophosphocholine (18:0) transport, ER membrane-lipid particle | 1-acylglycerophosphocholine (18:0) [endoplasmic reticulum membrane] → 1-acylglycerophosphocholine (18:0) [lipid particle] | several | - | - | -
1-acylglycerophosphocholine (18:0) transport, ER membrane-lipid particle (reversible) | 1-acylglycerophosphocholine (18:0) [lipid particle] → 1-acylglycerophosphocholine (18:0) [endoplasmic reticulum membrane] | several | - | - | -
1-acylglycerophosphocholine (18:1) transport, ER membrane-lipid particle | 1-acylglycerophosphocholine (18:1) [endoplasmic reticulum membrane] → 1-acylglycerophosphocholine (18:1) [lipid particle] | several | - | - | -
1-acylglycerophosphocholine (18:1) transport, ER membrane-lipid particle (reversible) | 1-acylglycerophosphocholine (18:1) [lipid particle] → 1-acylglycerophosphocholine (18:1) [endoplasmic reticulum membrane] | several | - | - | -
1-acylglycerophosphoethanolamine (16:0) transport, ER membrane-lipid particle | 1-acylglycerophosphoethanolamine (16:0) [endoplasmic reticulum membrane] → 1-acylglycerophosphoethanolamine (16:0) [lipid particle] | several | - | - | -
1-acylglycerophosphoethanolamine (16:0) transport, ER membrane-lipid particle (reversible) | 1-acylglycerophosphoethanolamine (16:0) [lipid particle] → 1-acylglycerophosphoethanolamine (16:0) [endoplasmic reticulum membrane] | several | - | - | -
1-acylglycerophosphoethanolamine (16:1) transport, ER membrane-lipid particle | 1-acylglycerophosphoethanolamine (16:1) [endoplasmic reticulum membrane] → 1-acylglycerophosphoethanolamine (16:1) [lipid particle] | several | - | - | -
1-acylglycerophosphoethanolamine (16:1) transport, ER membrane-lipid particle (reversible) | 1-acylglycerophosphoethanolamine (16:1) [lipid particle] → 1-acylglycerophosphoethanolamine (16:1) [endoplasmic reticulum membrane] | several | - | - | -
1-acylglycerophosphoethanolamine (18:0) transport, ER membrane-lipid particle | 1-acylglycerophosphoethanolamine (18:0) [endoplasmic reticulum membrane] → 1-acylglycerophosphoethanolamine (18:0) [lipid particle] | several | - | - | -
1-acylglycerophosphoethanolamine (18:0) transport, ER membrane-lipid particle (reversible) | 1-acylglycerophosphoethanolamine (18:0) [lipid particle] → 1-acylglycerophosphoethanolamine (18:0) [endoplasmic reticulum membrane] | several | - | - | -
1-acylglycerophosphoethanolamine (18:1) transport, ER membrane-lipid particle | 1-acylglycerophosphoethanolamine (18:1) [endoplasmic reticulum membrane] → 1-acylglycerophosphoethanolamine (18:1) [lipid particle] | several | - | - | -
1-acylglycerophosphoethanolamine (18:1) transport, ER membrane-lipid particle (reversible) | 1-acylglycerophosphoethanolamine (18:1) [lipid particle] → 1-acylglycerophosphoethanolamine (18:1) [endoplasmic reticulum membrane] | several | - | - | -
protein pseudoreaction | 0.527012 Ala-tRNA(Ala) + 0.184592 Arg-tRNA(Arg) + 0.11682 Asn-tRNA(Asn) + 0.341731 Asp-tRNA(Asp) + 0.00758126 Cys-tRNA(Cys) + 0.12107 Gln-tRNA(Gln) + 0.34667 Glu-tRNA(Glu) + 0.333575 Gly-tRNA(Gly) + 0.0761572 His-tRNA(His) + 0.22135 Ile-tRNA(Ile) + 0.340467 Leu-tRNA(Leu) + 0.328751 Lys-tRNA(Lys) + 0.0582379 Met-tRNA(Met) + 0.153808 Phe-tRNA(Phe) + 0.189187 Pro-tRNA(Pro) + 0.212964 Ser-tRNA(Ser) + 0.219857 Thr-tRNA(Thr) + 0.0326224 Trp-tRNA(Trp) + 0.117165 Tyr-tRNA(Tyr) + 0.30394 Val-tRNA(Val) → 0.527012 tRNA(Ala) + 0.184592 tRNA(Arg) + 0.11682 tRNA(Asn) + 0.341731 tRNA(Asp) + 0.00758126 tRNA(Cys) + 0.12107 tRNA(Gln) + 0.34667 tRNA(Glu) + 0.333575 tRNA(Gly) + 0.0761572 tRNA(His) + 0.22135 tRNA(Ile) + 0.340467 tRNA(Leu) + 0.328751 tRNA(Lys) + 0.0582379 tRNA(Met) + 0.153808 tRNA(Phe) + 0.189187 tRNA(Pro) + 0.212964 tRNA(Ser) + 0.219857 tRNA(Thr) + 0.0326224 tRNA(Trp) + 0.117165 tRNA(Tyr) + 0.30394 tRNA(Val) + protein | cytoplasm | - | - | -
L-arginyl-tRNA(Arg):protein arginyltransferase (reversible) | H+ + tRNA(Arg) + L-Arginyl-protein → Arg-tRNA(Arg) + Protein | cytoplasm | 2.3.2.8 | A0A1G4MB71_LACFM | -
L-arginyl-tRNA(Arg):protein arginyltransferase | Arg-tRNA(Arg) + Protein → H+ + tRNA(Arg) + L-Arginyl-protein | cytoplasm | 2.3.2.8 | A0A1G4MB71_LACFM | -
(R)-Acetoin:NAD+ oxidoreductase | (R)-acetoin + NAD → H+ + NADH + diacetyl | cytoplasm | 1.1.1.303 | A0A1G4MCD4_LACFM | -
(R)-Acetoin:NAD+ oxidoreductase (reversible) | H+ + NADH + diacetyl → (R)-acetoin + NAD | cytoplasm | 1.1.1.303 | A0A1G4MCD4_LACFM | -
(R)-acetoin transport | (R)-acetoin [cytoplasm] + H+ [cytoplasm] → H+ [nucleus] + (R)-acetoin [nucleus] | several | - | - | -
Probable diacetyl reductase [(R)-acetoin forming] 2 (EC 1.1.1.303) | NAD [nucleus] + (R)-acetoin [nucleus] → H+ [cytoplasm] + diacetyl [nucleus] + NADH [nucleus] | several | 1.1.1.303 | A0A1G4MCD4_LACFM | -
Probable diacetyl reductase [(R)-acetoin forming] 2 (EC 1.1.1.303) (reversible) | H+ [cytoplasm] + diacetyl [nucleus] + NADH [nucleus] → NAD [nucleus] + (R)-acetoin [nucleus] | several | 1.1.1.303 | A0A1G4MCD4_LACFM | -
(R)-acetoin transport (reversible) | H+ [nucleus] + (R)-acetoin [nucleus] → (R)-acetoin [cytoplasm] + H+ [cytoplasm] | several | - | - | -
acetyl-CoA:acetoin O-acetyltransferase | (R)-acetoin + CoA + NAD → acetaldehyde + acetyl-CoA + H+ + NADH | cytoplasm | 2.3.1.190 | - | -
ADP-ribose 1''-phosphate phosphatase (EC 3.1.3.84) (EC 3.2.2.-) ([Protein ADP-ribosylglutamate] hydrolase) | H2O + ADP-D-ribose 1''-phosphate → phosphate + ADP-ribose | cytoplasm | 3.1.3.84, 3.2.2.- | A0A1G4ML12_LACFM or A0A1G4MFF4_LACFM | -
ADP-ribose pyrophosphatase (EC 3.6.1.13) (ADP-ribose diphosphatase) (ADP-ribose phosphohydrolase) (Adenosine diphosphoribose pyrophosphatase) (ADPR-PPase) | H2O + ADP-ribose → AMP + 2 H+ + D-ribofuranose 5-phosphate | cytoplasm | 3.6.1.13 | A0A1G4MBL5_LACFM | -
ADP-ribose pyrophosphatase (EC 3.6.1.13) (ADP-ribose diphosphatase) (ADP-ribose phosphohydrolase) (Adenosine diphosphoribose pyrophosphatase) (ADPR-PPase) (reversible) | AMP + 2 H+ + D-ribofuranose 5-phosphate → H2O + ADP-ribose | cytoplasm | 3.6.1.13 | A0A1G4MBL5_LACFM | -
ADP-ribose transport | ADP-ribose [cytoplasm] → ADP-ribose [nucleus] | several | - | - | -
ADP-ribose transport (reversible) | ADP-ribose [nucleus] → ADP-ribose [cytoplasm] | several | - | - | -
ADP-ribose 1''-phosphate phosphatase (EC 3.1.3.84) (EC 3.2.2.-) ([Protein ADP-ribosylglutamate] hydrolase) (reversible) | phosphate + ADP-ribose → H2O + ADP-D-ribose 1''-phosphate | cytoplasm | 3.1.3.84, 3.2.2.- | A0A1G4ML12_LACFM or A0A1G4MFF4_LACFM | -
oxalate:CoA ligase (AMP-forming) | ATP + CoA + Oxalate → AMP + diphosphate + Oxalyl-CoA | peroxisome | 6.-.-.- | A0A1G4M9M4_LACFM | -
oxalate:CoA ligase (AMP-forming) (reversible) | AMP + diphosphate + Oxalyl-CoA → ATP + CoA + Oxalate | peroxisome | 6.-.-.- | A0A1G4M9M4_LACFM | -
Probable metabolite transport protein YBR241C | D-galactose [cytoplasm] → D-galactose [vacuole] | several | - | A0A1G4M9J7_LACFM | -
Probable metabolite transport protein YBR241C (reversible) | D-galactose [vacuole] → D-galactose [cytoplasm] | several | - | A0A1G4M9J7_LACFM | -
Putative aryl-alcohol dehydrogenase AAD3 (EC 1.1.1.-) | NAD + 3-chlorobenzyl alcohol → H+ + NADH + 3-chlorobenzaldehyde | cytoplasm | 1.1.1.- | A0A1G4MAW8_LACFM or A0A1G4MJ00_LACFM or A0A1G4MGM9_LACFM | -
Putative aryl-alcohol dehydrogenase AAD3 (EC 1.1.1.-) (reversible) | H+ + NADH + 3-chlorobenzaldehyde → NAD + 3-chlorobenzyl alcohol | cytoplasm | 1.1.1.- | A0A1G4MAW8_LACFM or A0A1G4MJ00_LACFM or A0A1G4MGM9_LACFM | -
Putative aryl-alcohol dehydrogenase AAD3 (EC 1.1.1.-) | NAD + 3-hydroxybenzyl alcohol → H+ + NADH + 3-hydroxybenzaldehyde | cytoplasm | 1.1.1.- | A0A1G4MAW8_LACFM or A0A1G4MJ00_LACFM or A0A1G4MGM9_LACFM | -
Putative aryl-alcohol dehydrogenase AAD3 (EC 1.1.1.-) (reversible) | H+ + NADH + 3-hydroxybenzaldehyde → NAD + 3-hydroxybenzyl alcohol | cytoplasm | 1.1.1.- | A0A1G4MAW8_LACFM or A0A1G4MJ00_LACFM or A0A1G4MGM9_LACFM | -
Putative aryl-alcohol dehydrogenase AAD3 (EC 1.1.1.-) | NAD + 3-methylbenzyl alcohol → H+ + NADH + 3-methylbenzaldehyde | cytoplasm | 1.1.1.- | A0A1G4MAW8_LACFM or A0A1G4MJ00_LACFM or A0A1G4MGM9_LACFM | -
Putative aryl-alcohol dehydrogenase AAD3 (EC 1.1.1.-) (reversible) | H+ + NADH + 3-methylbenzaldehyde → NAD + 3-methylbenzyl alcohol | cytoplasm | 1.1.1.- | A0A1G4MAW8_LACFM or A0A1G4MJ00_LACFM or A0A1G4MGM9_LACFM | -
Putative aryl-alcohol dehydrogenase AAD3 (EC 1.1.1.-) | NAD + 4-isopropylbenzyl alcohol → H+ + NADH + p-cumic aldehyde | cytoplasm | 1.1.1.- | A0A1G4MAW8_LACFM or A0A1G4MJ00_LACFM or A0A1G4MGM9_LACFM | -
Putative aryl-alcohol dehydrogenase AAD3 (EC 1.1.1.-) (reversible) | H+ + NADH + p-cumic aldehyde → NAD + 4-isopropylbenzyl alcohol | cytoplasm | 1.1.1.- | A0A1G4MAW8_LACFM or A0A1G4MJ00_LACFM or A0A1G4MGM9_LACFM | -
Putative aryl-alcohol dehydrogenase AAD3 (EC 1.1.1.-) | NAD + 4-methylbenzyl alcohol → H+ + NADH + 4-methylbenzaldehyde | cytoplasm | 1.1.1.- | A0A1G4MAW8_LACFM or A0A1G4MJ00_LACFM or A0A1G4MGM9_LACFM | -
Putative aryl-alcohol dehydrogenase AAD3 (EC 1.1.1.-) (reversible) | H+ + NADH + 4-methylbenzaldehyde → NAD + 4-methylbenzyl alcohol | cytoplasm | 1.1.1.- | A0A1G4MAW8_LACFM or A0A1G4MJ00_LACFM or A0A1G4MGM9_LACFM | -
Benzyl alcohol:NAD+ oxidoreductase | NAD + benzyl alcohol → H+ + NADH + benzaldehyde | cytoplasm | 1.1.1.- | A0A1G4MAW8_LACFM or A0A1G4MJ00_LACFM or A0A1G4MGM9_LACFM | -
Benzyl alcohol:NAD+ oxidoreductase (reversible) | H+ + NADH + benzaldehyde → NAD + benzyl alcohol | cytoplasm | 1.1.1.- | A0A1G4MAW8_LACFM or A0A1G4MJ00_LACFM or A0A1G4MGM9_LACFM | -
4a-hydroxytetrahydrobiopterin hydro-lyase | 4a-Hydroxytetrahydrobiopterin → H2O + Dihydrobiopterin | mitochondrion | 4.2.1.96 | A0A1G4MKX3_LACFM | -
4a-hydroxytetrahydrobiopterin hydro-lyase (reversible) | H2O + Dihydrobiopterin → 4a-Hydroxytetrahydrobiopterin | mitochondrion | 4.2.1.96 | A0A1G4MKX3_LACFM | -
2-Deoxy-D-glucose 6-phosphate phosphohydrolase | H2O + 2-deoxy-D-glucose 6-phosphate → phosphate + 2-deoxy-D-glucose | cytoplasm | 3.1.3.68 | A0A1G4M6M9_LACFM or A0A1G4M7S9_LACFM | -
2-Deoxy-D-glucose 6-phosphate phosphohydrolase (reversible) | phosphate + 2-deoxy-D-glucose → H2O + 2-deoxy-D-glucose 6-phosphate | cytoplasm | 3.1.3.68 | A0A1G4M6M9_LACFM or A0A1G4M7S9_LACFM | -
Zinc transporter YKE4 | Zn(2+) [mitochondrion] → Zn(2+) [vacuole] | several | - | A0A1G4M6I1_LACFM | -
Zinc transporter YKE4 (reversible) | Zn(2+) [vacuole] → Zn(2+) [mitochondrion] | several | - | A0A1G4M6I1_LACFM | -
Broad-range acid phosphatase DET1 (EC 3.1.3.-) (Decreased ergosterol transport protein 1) | ATP [cytoplasm] + H2O [cytoplasm] + sterols [extracellular] → ADP [cytoplasm] + H+ [cytoplasm] + phosphate [cytoplasm] + sterols [cytoplasm] | several | 3.1.3.- | A0A1G4MD16_LACFM or A0A1G4M925_LACFM | -
Broad-range acid phosphatase DET1 (EC 3.1.3.-) (Decreased ergosterol transport protein 1) (reversible) | ADP [cytoplasm] + H+ [cytoplasm] + phosphate [cytoplasm] + sterols [cytoplasm] → ATP [cytoplasm] + H2O [cytoplasm] + sterols [extracellular] | several | 3.1.3.- | A0A1G4MD16_LACFM or A0A1G4M925_LACFM | -
2-phenylacetamide amidohydrolase | H2O + 2-Phenylacetamide → ammonium + phenylacetic acid | cytoplasm | 3.5.1.4 | A0A1G4M783_LACFM | -
R06790 | H+ + phenylacetic acid → 4-hydroxyphenyl acetate | cytoplasm | - | - | -
2-phenylacetamide amidohydrolase (reversible) | ammonium + phenylacetic acid → H2O + 2-Phenylacetamide | cytoplasm | 3.5.1.4 | A0A1G4M783_LACFM | -
Monocarboxylic acid amide amidohydrolase | H2O + Monocarboxylic acid amide → ammonium + Carboxylate | cytoplasm | 3.5.1.4 | A0A1G4M783_LACFM | -
Monocarboxylic acid amide amidohydrolase (reversible) | ammonium + Carboxylate → H2O + Monocarboxylic acid amide | cytoplasm | 3.5.1.4 | A0A1G4M783_LACFM | -
Probable amidase (EC 3.5.1.4) | ammonium + Acrylic acid → H2O + Acrylamide | cytoplasm | 3.5.1.4 | A0A1G4M783_LACFM | -
Probable amidase (EC 3.5.1.4) (reversible) | H2O + Acrylamide → ammonium + Acrylic acid | cytoplasm | 3.5.1.4 | A0A1G4M783_LACFM | -
Acylamide aminohydrolase | H2O + Benzamide → ammonium + Benzoate | cytoplasm | 3.5.1.4 | A0A1G4M783_LACFM | -
"benzoate,[reduced DPH---hemoprotein reductase]:oxygen oxidoreductase (4-hydroxylating)" | H+ + NADPH + oxygen + Benzoate → 4-hydroxybenzoate + H2O + NADP(+) | cytoplasm | 1.14.13.12 | A0A1G4MI19_LACFM | -
Acylamide aminohydrolase (reversible) | ammonium + Benzoate → H2O + Benzamide | cytoplasm | 3.5.1.4 | A0A1G4M783_LACFM | -
acyl-CoA:sn-glycerol-3-phosphate 1-O-acyltransferase | Acyl-CoA + 1-acyl-sn-glycerol 3-phosphate → CoA + 1,2-diacyl-sn-glycerol 3-phosphate | endoplasmic reticulum | 2.3.1.51 | A0A1G4MKE8_LACFM or A0A1G4MEL2_LACFM | -
acyl-CoA:sn-glycerol-3-phosphate 1-O-acyltransferase (reversible) | CoA + 1,2-diacyl-sn-glycerol 3-phosphate → Acyl-CoA + 1-acyl-sn-glycerol 3-phosphate | endoplasmic reticulum | 2.3.1.51 | A0A1G4MKE8_LACFM or A0A1G4MEL2_LACFM | -
D-Glyceraldehyde:NAD+ oxidoreductase | D-glyceraldehyde + H2O + NAD → 2 H+ + NADH + D-Glycerate | cytoplasm | 1.2.1.3 | A0A1G4M9Y4_LACFM | -
D-Glyceraldehyde:NAD+ oxidoreductase (reversible) | 2 H+ + NADH + D-Glycerate → D-glyceraldehyde + H2O + NAD | cytoplasm | 1.2.1.3 | A0A1G4M9Y4_LACFM | -
2-Propyn-1-al:NAD+ oxidoreductase | H2O + NAD + 2-Propynal → 2 H+ + NADH + Propynoate | cytoplasm | 1.2.1.3 | A0A1G4M9Y4_LACFM | -
2-Propyn-1-al:NAD+ oxidoreductase (reversible) | 2 H+ + NADH + Propynoate → H2O + NAD + 2-Propynal | cytoplasm | 1.2.1.3 | A0A1G4M9Y4_LACFM | -
D-Glucuronolactone:NAD+ oxidoreductase | 2 H2O + NAD + D-Glucuronolactone → 3 H+ + NADH + D-Glucarate | cytoplasm | 1.2.1.3 | A0A1G4M9Y4_LACFM | -
D-Glucuronolactone:NAD+ oxidoreductase (reversible) | 3 H+ + NADH + D-Glucarate → 2 H2O + NAD + D-Glucuronolactone | cytoplasm | 1.2.1.3 | A0A1G4M9Y4_LACFM | -
4-Trimethylammoniobutanal:NAD+ 1-oxidoreductase; 4-Trimethylammoniobutanal:NAD+ oxidoreductase | H2O + NAD + 4-Trimethylammoniobutanal → H+ + NADH + 4-Trimethylammoniobutanoate | cytoplasm | 1.2.1.3 | A0A1G4M9Y4_LACFM | -
4-Trimethylammoniobutanal:NAD+ 1-oxidoreductase; 4-Trimethylammoniobutanal:NAD+ oxidoreductase (reversible) | H+ + NADH + 4-Trimethylammoniobutanoate → H2O + NAD + 4-Trimethylammoniobutanal | cytoplasm | 1.2.1.3 | A0A1G4M9Y4_LACFM | -
Imidazole acetaldehyde:NAD+ oxidoreductase | H2O + NAD + Imidazole-4-acetaldehyde → H+ + NADH + Imidazole-4-acetate | cytoplasm | 1.2.1.3 | A0A1G4M9Y4_LACFM | -
Imidazole acetaldehyde:NAD+ oxidoreductase (reversible) | H+ + NADH + Imidazole-4-acetate → H2O + NAD + Imidazole-4-acetaldehyde | cytoplasm | 1.2.1.3 | A0A1G4M9Y4_LACFM | -
3alpha,7alpha-Dihydroxy-5beta-cholestan-26-al:NAD+ oxidoreductase | H2O + NAD + 3alpha,7alpha-Dihydroxy-5beta-cholestan-26-al → 2 H+ + NADH + 3alpha,7alpha-Dihydroxy-5beta-cholestanate | cytoplasm | 1.2.1.3 | A0A1G4M9Y4_LACFM | -
3alpha,7alpha-Dihydroxy-5beta-cholestan-26-al:NAD+ oxidoreductase (reversible) | 2 H+ + NADH + 3alpha,7alpha-Dihydroxy-5beta-cholestanate → H2O + NAD + 3alpha,7alpha-Dihydroxy-5beta-cholestan-26-al | cytoplasm | 1.2.1.3 | A0A1G4M9Y4_LACFM | -
5-Hydroxyindoleacetaldehyde:NAD+ oxidoreductase | H2O + NAD + 5-Hydroxyindoleacetaldehyde → H+ + NADH + 5-Hydroxyindoleacetate | cytoplasm | 1.2.1.3 | A0A1G4M9Y4_LACFM | -
5-Hydroxyindoleacetaldehyde:NAD+ oxidoreductase (reversible) | H+ + NADH + 5-Hydroxyindoleacetate → H2O + NAD + 5-Hydroxyindoleacetaldehyde | cytoplasm | 1.2.1.3 | A0A1G4M9Y4_LACFM | -
N4-Acetylaminobutanal:NAD+ oxidoreductase | H2O + NAD + N4-Acetylaminobutanal → 2 H+ + NADH + 4-Acetamidobutanoate | cytoplasm | 1.2.1.3 | A0A1G4M9Y4_LACFM | -
N4-Acetylaminobutanal:NAD+ oxidoreductase (reversible) | 2 H+ + NADH + 4-Acetamidobutanoate → H2O + NAD + N4-Acetylaminobutanal | cytoplasm | 1.2.1.3 | A0A1G4M9Y4_LACFM | -